Pathway: RNA degradation - Vigna unguiculata (cowpea)
KEGG pathway vun03018
Organism: Vigna unguiculata (cowpea) (Eukaryotes > Plants > Eudicots > Pea family)
Derived from the reference map by orthology, which does not show that the pathway is active here.
Class: Genetic Information Processing > Folding, sorting and degradation

## Interactions and regulation (reference wiring, genes placed by orthology)
- PAB7 group (PAB7, 114178907 [PABPC], 114182506 [PABPC], 114189476 [PABPC], 114193900 [PABPC]) activates 114164146 [CNOT7_8] group (114164146 [CNOT7_8], 114167193 [CNOT7_8], 114169437 [CNOT7_8], 114170196 [CNOT7_8], 114175078 [CNOT7_8], 114175081 [CNOT7_8], 114175097 [CNOT7_8], 114181817 [CNOT7_8], 114182956 [CNOT7_8], 114183981 [CNOT7_8]).

## Genes
- 114191043: exosome complex component CSL4 isoform X1 [K07573]
- RRP4 (114173623): exosome complex component RRP4 homolog [K03679]
- 114173013: putative exosome complex component rrp40 [K03681]
- 114166118: exosome complex component RRP43-like [K12586]
- 114193528: exosome complex component RRP43-like [K12586]
- RRP41L (114168440): exosome complex component RRP41-like [K12587]
- 114182601: exosome complex component RRP42-like [K12589]
- 114194623: exosome complex component RRP42-like [K12589]
- RRP41 (114186765): exosome complex component RRP41 homolog [K11600]
- 114183338: exosome complex exonuclease RRP46 homolog [K12590]
- 114166703: exosome complex component RRP45A-like [K03678]
- EMB2763 (114163280): exosome complex exonuclease RRP44 homolog [K12585; EC 3.1.13.-]
- 114181550: protein RRP6-like 2 isoform X1 [K12591; EC 3.1.13.-]
- 114184609: protein RRP6-like 2 [K12591; EC 3.1.13.-]
- 114164248: nuclear nucleic acid-binding protein C1D [K12592]
- 114195426: nuclear nucleic acid-binding protein C1D-like [K12592]
- 114185633: uncharacterized protein LOC114185633 [K12593]
- 114185387: terminal nucleotidyltransferase 4A [K03514; EC 2.7.7.19]
- HEN2 (114177733): DExH-box ATP-dependent RNA helicase DExH10 [K12598; EC 5.6.2.6]
- MTR4 (114185025): DExH-box ATP-dependent RNA helicase DExH9 isoform X1 [K12598; EC 5.6.2.6]
- 114187815: DExH-box ATP-dependent RNA helicase DExH11 [K12599; EC 5.6.2.6]
- 114173022: tetratricopeptide repeat protein SKI3 isoform X1 [K12600]
- VIP3 (114179971): WD repeat-containing protein VIP3 [K12602]
- 114168229: carbon catabolite repressor protein 4 homolog 4 [K12603; EC 3.1.13.4]
- 114185169: LOW QUALITY PROTEIN: carbon catabolite repressor protein 4 homolog 1-like [K12603; EC 3.1.13.4]
- 114191469: carbon catabolite repressor protein 4 homolog 1-like [K12603; EC 3.1.13.4]
- 114167298: CCR4-NOT transcription complex subunit 1 isoform X1 [K12604]
- 114169765: probable NOT transcription complex subunit VIP2 isoform X1 [K12605]
- 114183091: probable NOT transcription complex subunit VIP2 isoform X1 [K12605]
- 114182288: CCR4-NOT transcription complex subunit 3-like isoform X1 [K12580]
- 114184425: general negative regulator of transcription subunit 3 isoform X1 [K12580]
- 114170567: uncharacterized protein LOC114170567 isoform X1 [K10643; EC 2.3.2.27]
- 114184195: uncharacterized protein LOC114184195 isoform X1 [K10643; EC 2.3.2.27]
- 114164146: probable CCR4-associated factor 1 homolog 7 [K12581]
- 114167193: probable CCR4-associated factor 1 homolog 6 [K12581]
- 114169437: probable CCR4-associated factor 1 homolog 9 isoform X1 [K12581]
- 114170196: probable CCR4-associated factor 1 homolog 9 [K12581]
- 114175078: probable CCR4-associated factor 1 homolog 9 [K12581]
- 114175081: probable CCR4-associated factor 1 homolog 11 [K12581]
- 114175097: probable CCR4-associated factor 1 homolog 11 [K12581]
- 114181817: probable CCR4-associated factor 1 homolog 9 [K12581]
- 114182956: probable CCR4-associated factor 1 homolog 11 [K12581]
- 114183981: probable CCR4-associated factor 1 homolog 11 [K12581]
- 114188721: CCR4-NOT transcription complex subunit 9-like [K12606]
- 114194058: CCR4-NOT transcription complex subunit 9-like [K12606]
- 114177591: CCR4-NOT transcription complex subunit 10 isoform X1 [K12607]
- ABCI19 (114189833): ABC transporter I family member 21 [K12608]
- ABCI20 (114191117): ABC transporter I family member 20 [K12608]
- ABO6 (114169355): DExH-box ATP-dependent RNA helicase DExH3 [K14442; EC 5.6.2.6]
- 114173675: DExH-box ATP-dependent RNA helicase DExH5, mitochondrial-like [K14442; EC 5.6.2.6]
- 114179146: DExH-box ATP-dependent RNA helicase DExH3 [K14442; EC 5.6.2.6]
- 114187748: DExH-box ATP-dependent RNA helicase DExH6-like [K14442; EC 5.6.2.6]
- 114191075: DExH-box ATP-dependent RNA helicase DExH1 isoform X1 [K14442; EC 5.6.2.6]
- 114191804: DExH-box ATP-dependent RNA helicase DExH5, mitochondrial isoform X1 [K14442; EC 5.6.2.6]
- 114194434: DExH-box ATP-dependent RNA helicase DExH6 isoform X1 [K14442; EC 5.6.2.6]
- 114185519: poly(A)-specific ribonuclease PARN-like [K01148; EC 3.1.13.4]
- AHG2 (114186712): poly(A)-specific ribonuclease PARN isoform X1 [K01148; EC 3.1.13.4]
- 114194344: LOW QUALITY PROTEIN: poly(A)-specific ribonuclease PARN-like [K01148; EC 3.1.13.4]
- 114178907: polyadenylate-binding protein 8-like [K13126]
- 114182506: polyadenylate-binding protein 5-like [K13126]
- 114189476: polyadenylate-binding protein 5-like isoform X1 [K13126]
- PAB7 (114190903): polyadenylate-binding protein 7 [K13126]
- 114193900: polyadenylate-binding protein 2-like isoform X1 [K13126]
- 114162231: mRNA-decapping enzyme-like protein [K12611; EC 3.-.-.-]
- DCP1 (114185255): mRNA-decapping enzyme-like protein [K12611; EC 3.-.-.-]
- DCP2 (114182568): mRNA-decapping enzyme subunit 2 [K12613; EC 3.6.1.62]
- 114166998: DEAD-box ATP-dependent RNA helicase 8-like [K12614; EC 5.6.2.7]
- 114175136: DEAD-box ATP-dependent RNA helicase 6-like [K12614; EC 5.6.2.7]
- 114183072: DEAD-box ATP-dependent RNA helicase 8 [K12614; EC 5.6.2.7]
- 114185045: DEAD-box ATP-dependent RNA helicase 8-like [K12614; EC 5.6.2.7]
- 114188274: enhancer of mRNA-decapping protein 4-like isoform X1 [K12616]
- VCS (114188965): enhancer of mRNA-decapping protein 4-like [K12616]
- 114168702: protein PAT1 homolog [K12617]
- 114178872: protein PAT1 homolog 1-like [K12617]
- 114193179: protein PAT1 homolog isoform X1 [K12617]
- 114178042: 5'-3' exoribonuclease 3-like isoform X1 [K12619; EC 3.1.13.-]
- 114194319: 5'-3' exoribonuclease 3-like [K12619; EC 3.1.13.-]
- 114165080: sm-like protein LSM1B [K12620]
- 114165928: sm-like protein LSM1B isoform X1 [K12620]
- 114174428: sm-like protein LSM2 [K12621]
- 114174434: sm-like protein LSM2 [K12621]
- 114181805: sm-like protein LSM3A [K12622]
- 114176619: probable U6 snRNA-associated Sm-like protein LSm4 isoform X1 [K12623]
- EMB1644 (114190372): probable U6 snRNA-associated Sm-like protein LSm4 isoform X1 [K12623]
- SAD1 (114177088): sm-like protein LSM5 [K12624]
- 114183860: sm-like protein LSM6A [K12625]
- EMB2816 (114176544): sm-like protein LSM7 [K12626]
- LSM8 (114194343): sm-like protein LSM8 [K12627]
- ENO1 (114163156): enolase 1, chloroplastic [K01689; EC 4.2.1.11]
- 114181232: enolase-like [K01689; EC 4.2.1.11]
- LOS2 (114186177): enolase [K01689; EC 4.2.1.11]
- ENOC (114194643): cytosolic enolase 3 [K01689; EC 4.2.1.11]
- 114180416: polyribonucleotide nucleotidyltransferase 2, mitochondrial [K00962; EC 2.7.7.8]
- RIF10 (114186672): probable polyribonucleotide nucleotidyltransferase 1, chloroplastic [K00962; EC 2.7.7.8]
- 114186626: uncharacterized protein LOC114186626 isoform X1 [K03654; EC 5.6.2.4]
- 114163808: ATP-dependent 6-phosphofructokinase 6-like [K00850; EC 2.7.1.11]
- 114174179: ATP-dependent 6-phosphofructokinase 5, chloroplastic-like [K00850; EC 2.7.1.11]
- PFK2 (114176374): ATP-dependent 6-phosphofructokinase 2 [K00850; EC 2.7.1.11]
- 114177095: ATP-dependent 6-phosphofructokinase 3-like [K00850; EC 2.7.1.11]
- 114179371: ATP-dependent 6-phosphofructokinase 5, chloroplastic-like [K00850; EC 2.7.1.11]
- PFK1 (114182031): ATP-dependent 6-phosphofructokinase 3 isoform X1 [K00850; EC 2.7.1.11]
- 114184246: ATP-dependent 6-phosphofructokinase 3-like [K00850; EC 2.7.1.11]
- 114191051: ATP-dependent 6-phosphofructokinase 4, chloroplastic [K00850; EC 2.7.1.11]
- 114178085: heat shock 70 kDa protein, mitochondrial-like [K04043]
- 114187741: heat shock 70 kDa protein, mitochondrial [K04043]
- HSP60-3A (114166138): chaperonin CPN60-like 2, mitochondrial [K04077; EC 5.6.1.7]
- CPN60A (114169471): ruBisCO large subunit-binding protein subunit alpha [K04077; EC 5.6.1.7]
- CPN60ALPHA2 (114175791): chaperonin 60 subunit alpha 2, chloroplastic isoform X1 [K04077; EC 5.6.1.7]
- 114185307: ruBisCO large subunit-binding protein subunit beta, chloroplastic [K04077; EC 5.6.1.7]
- CPN60BETA4 (114187216): ruBisCO large subunit-binding protein subunit beta, chloroplastic [K04077; EC 5.6.1.7]
- 114191640: chaperonin CPN60-2, mitochondrial [K04077; EC 5.6.1.7]
- 114191714: chaperonin CPN60-2, mitochondrial-like [K04077; EC 5.6.1.7]
